Pathway: Mannose type O-glycan biosynthesis - Oryctolagus cuniculus (rabbit)
KEGG pathway ocu00515
Organism: Oryctolagus cuniculus (rabbit) (Eukaryotes > Animals > Mammals > Lagomorpha)
Derived from the reference map by orthology, which does not show that the pathway is active here.
Class: Metabolism > Glycan biosynthesis and metabolism

Biosynthesis of mammalian O-mannosyl glycans is initiated by the transfer of mannose from mannose-P-Dol to serine or threonine residue, followed by extensions with N-acetylglucosamine (GlcNAc) and galactose (Gal) to generate core M1, M2 and M3 glycans. Core M1 and M2 glycans can then be further attached by fucose residues, sialic acid terminals and sulfatded glucuroinc acid terminals. Core M3 glycan is involved in the synthesis of alpha-dystroglycan, a heavily glycosylated protein found in muscle and brain tissues. Core M3 glycan contains a tandem repeat of ribitol 5-phosphate (Rbo5P) and -alpha3-GlcA-beta3-Xyl- repeating structures. Defects of genes encoding core glycans and modified core M3 glycans are associated with various congenital diseases, such as muscular dystrophies caused by reduced O-mannosylation of alpha-dystroglycan in skeletal muscles.

O-glycan biosynthesis, mannose type (core M3) (module M00872, complete in this genome)
Step 1: Dolichyl phosphate D-mannose + [Protein]-L-serine => (Man)1 (Ser/Thr)1. Dolichyl phosphate D-mannose + [Protein]-L-serine <=> Dolichyl phosphate + G13027 (R07620, EC 2.4.1.109). Catalysed by dolichyl-phosphate-mannose-protein mannosyltransferase: POMT1 (100357781), POMT2 (100357260).
Step 2: (Man)1 (Ser/Thr)1 => (GlcNAc)1 (Man)1 (Ser/Thr)1. UDP-N-acetyl-D-glucosamine + G13027 <=> UDP + G13087 (R11407, EC 2.4.1.312). Catalysed by protein O-mannose beta-1,4-N-acetylglucosaminyltransferase: POMGNT2 (100341347).
Step 3: (GlcNAc)1 (Man)1 (Ser/Thr)1 => O-mannose core M3. G13087 + UDP-N-acetyl-D-galactosamine <=> O-mannose core M3 + UDP (R12292, EC 2.4.1.313). Catalysed by beta-1,3-N-acetylgalactosaminyltransferase 2: B3GALNT2 (100352278).
Step 4: O-mannose core M3 => Phospho-core M3. O-mannose core M3 + ATP <=> Phospho-core M3 + ADP (R12293, EC 2.7.1.183). Catalysed by glycoprotein-mannosyl O6-kinase: POMK (100346922).
Step 5: New starting compound: CTP + D-Ribitol 5-phosphate => CDP-ribitol. CTP + D-Ribitol 5-phosphate <=> Diphosphate + CDP-ribitol (R02921, EC 2.7.7.40). Catalysed by D-ribitol-5-phosphate cytidylyltransferase: CRPPA (100337768).
Step 6: CDP-ribitol + Phospho-core M3 => (GalNAc)1 (GlcNAc)1 (Man)1 (Rib-ol)1 (P)2 (Ser/Thr)1. Phospho-core M3 + CDP-ribitol <=> G13093 + CMP (R12294, EC 2.7.8.-). Catalysed by fukutin: FKTN (100355254).
Step 7: (GalNAc)1 (GlcNAc)1 (Man)1 (Rib-ol)1 (P)2 (Ser/Thr)1 => (GalNAc)1 (GlcNAc)1 (Man)1 (Rib-ol)2 (P)3 (Ser/Thr)1. G13093 + CDP-ribitol <=> G13094 + CMP (R12295, EC 2.7.8.-). Catalysed by fukutin-related protein: FKRP (100356414).
Step 8: (GalNAc)1 (GlcNAc)1 (Man)1 (Rib-ol)2 (P)3 (Ser/Thr)1 => (GalNAc)1 (GlcNAc)1 (Man)1 (Rib-ol)2 (Xyl)1 (P)3 (Ser/Thr)1. UDP-D-xylose + G13094 <=> UDP + G13095 (R12244, EC 2.4.2.61). Catalysed by alpha-dystroglycan beta1,4-xylosyltransferase: RXYLT1 (100345411).
Step 9: (GalNAc)1 (GlcNAc)1 (Man)1 (Rib-ol)2 (Xyl)1 (P)3 (Ser/Thr)1 => (GalNAc)1 (GlcA)1 (GlcNAc)1 (Man)1 (Rib-ol)2 (Xyl)1 (P)3 (Ser/Thr)1. G13095 + UDP-D-glucuronate <=> G13096 + UDP (R12296, EC 2.4.1.-). Catalysed by beta-1,4-glucuronyltransferase 1: B4GAT1 (100355603).
Step 10: (GalNAc)1 (GlcA)1 (GlcNAc)1 (Man)1 (Rib-ol)2 (Xyl)1 (P)3 (Ser/Thr)1 => (GalNAc)1 (GlcA)1 (GlcNAc)1 (Man)1 (Rib-ol)2 (Xyl)2 (P)3 (Ser/Thr)1. G13096 + UDP-D-xylose <=> G13097 + UDP (R12297, EC 2.4.2.-). Catalysed by glycosyltransferase-like protein LARGE: LARGE2 (100349053), LARGE1 (100346008).
Step 11: (GalNAc)1 (GlcA)1 (GlcNAc)1 (Man)1 (Rib-ol)2 (Xyl)2 (P)3 (Ser/Thr)1 => (GalNAc)1 (GlcA)2 (GlcNAc)1 (Man)1 (Rib-ol)2 (Xyl)2 (P)3 (Ser/Thr)1. G13097 + UDP-D-glucuronate <=> G13098 + UDP (R12298, EC 2.4.1.-). Catalysed by glycosyltransferase-like protein LARGE: LARGE2, LARGE1.

Further reactions
(Man)1 (Ser/Thr)1 => (GlcNAc)1 (Man)1 (Ser/Thr)1. UDP-N-acetyl-D-glucosamine + G13027 <=> UDP + G13026 (R07619, EC 2.4.1.-). Catalysed by beta-1,2-N-acetylglucosaminyltransferase: POMGNT1 (100344739).
(GlcNAc)1 (Man)1 (Ser/Thr)1 => (GlcNAc)2 (Man)1 (Ser/Thr)1. UDP-N-acetyl-D-glucosamine + G13026 <=> UDP + G13028 (R07621, EC 2.4.1.-). Catalysed by mannosyl alpha-1,6-glycoprotein beta-1,6-N-acetyl-glucosaminyltransferase, isozyme B: 103346454.

Other genes on the map
B4GALT1 (100345726): beta-1,4-galactosyltransferase 1 [K07966; EC 2.4.1.22, 2.4.1.90, 2.4.1.38, 2.4.1.-]
B4GALT2 (100351419): beta-1,4-galactosyltransferase 2 [K07967; EC 2.4.1.22, 2.4.1.90, 2.4.1.38, 2.4.1.-]
B4GALT3 (100358436): beta-1,4-galactosyltransferase 3 [K07968; EC 2.4.1.90, 2.4.1.38, 2.4.1.-]
ST3GAL3 (100353106): ST3 beta-galactoside alpha-2,3-sialyltransferase 3 [K00781; EC 2.4.3.6]
B3GAT1 (100345204): beta-1,3-glucuronyltransferase 1 [K00735; EC 2.4.1.135]
B3GAT2 (100349666): beta-1,3-glucuronyltransferase 2 [K10157; EC 2.4.1.135]
CHST10 (100343380): carbohydrate sulfotransferase 10 [K09674; EC 2.8.2.-]
FUT9 (103349852): fucosyltransferase 9 [K03663; EC 2.4.1.152]
FUT4 (100349466): fucosyltransferase 4 [K07632; EC 2.4.1.-]

Compounds on the reference map, across all species
CTP; CDP-ribitol; D-Ribitol 5-phosphate; [Protein]-L-serine; Dolichyl phosphate D-mannose; (GlcNAc)1 (Man)1 (Ser/Thr)1; (Man)1 (Ser/Thr)1; (GlcNAc)2 (Man)1 (Ser/Thr)1; (Gal)1 (GlcA)1 (GlcNAc)1 (Man)1 (Ser/Thr)1; (Gal)2 (GlcA)1 (GlcNAc)2 (Man)1 (Ser/Thr)1; O-Mannose core M1; (Gal)1 (GlcNAc)1 (Man)1 (Neu5Ac)1 (Ser/Thr)1; O-Mannose core M2; (GlcNAc)1 (Man)1 (Ser/Thr)1; (Gal)1 (GlcA)1 (GlcNAc)1 (Man)1 (S)1 (Ser/Thr)1; (Gal)2 (GlcA)1 (GlcNAc)2 (Man)1 (S)1 (Ser/Thr)1; (Gal)2 (GlcNAc)2 (Man)1 (Neu5Ac)2 (Ser/Thr)1; O-mannose core M3; Phospho-core M3; (GalNAc)1 (GlcNAc)1 (Man)1 (Rib-ol)1 (P)2 (Ser/Thr)1; (GalNAc)1 (GlcNAc)1 (Man)1 (Rib-ol)2 (P)3 (Ser/Thr)1; (GalNAc)1 (GlcNAc)1 (Man)1 (Rib-ol)2 (Xyl)1 (P)3 (Ser/Thr)1; (GalNAc)1 (GlcA)1 (GlcNAc)1 (Man)1 (Rib-ol)2 (Xyl)1 (P)3 (Ser/Thr)1; (GalNAc)1 (GlcA)1 (GlcNAc)1 (Man)1 (Rib-ol)2 (Xyl)2 (P)3 (Ser/Thr)1; (GalNAc)1 (GlcA)2 (GlcNAc)1 (Man)1 (Rib-ol)2 (Xyl)2 (P)3 (Ser/Thr)1; (GalNAc)1 (GlcA)2 (GlcNAc)1 (Man)1 (Rib-ol)2 (Xyl)2 (*)1 (P)3 (Ser/Thr)1; (Gal)1 (GlcNAc)1 (LFuc)1 (Man)1 (Ser/Thr)1

Modules complete in this genome
O-glycan biosynthesis, mannose type (core M3) (M00872)

Related pathways
N-Glycan biosynthesis

References
Praissman JL and Wells L. Mammalian O-mannosylation pathway: glycan structures, enzymes, and protein substrates. Biochemistry 53:3066-78 (2014) doi:10.1021/bi500153y
Stalnaker SH et al. Mammalian O-mannosylation: unsolved questions of structure/function. Curr Opin Struct Biol 21:603-9 (2011) doi:10.1016/j.sbi.2011.09.001
Kanagawa M et al. Identification of a Post-translational Modification with Ribitol-Phosphate and Its Defect in Muscular Dystrophy. Cell Rep 14:2209-23 (2016) doi:10.1016/j.celrep.2016.02.017
Manya H et al. The Muscular Dystrophy Gene TMEM5 Encodes a Ribitol beta1,4-Xylosyltransferase Required for the Functional Glycosylation of Dystroglycan. J Biol Chem 291:24618-24627 (2016) doi:10.1074/jbc.M116.751917
